A KEGG organism pathway
Organism: Lysobacter gummosus (Prokaryotes > Bacteria > other Gammaproteobacteria > Lysobacter)
Genes are placed on KEGG's reference pathway by orthology. The organism may not use every step.

[Reactions]
- L-Asparagine => L-Aspartate. L-Asparagine + H2O <=> L-Aspartate + Ammonia (R00485, EC 3.5.1.1). Catalysed by L-asparaginase: LG3211_3810; L-asparaginase / beta-aspartyl-peptidase: LG3211_0266.
- 3-Cyano-L-alanine => gamma-Glutamyl-beta-cyanoalanine. 3-Cyano-L-alanine + L-Glutamate <=> gamma-Glutamyl-beta-cyanoalanine + H2O (R03970, EC 2.3.2.2). Catalysed by gamma-glutamyltranspeptidase / glutathione hydrolase: ggt (LG3211_0158), ggt (LG3211_3472).
- 3-Aminopropiononitrile => gamma-Glutamyl-beta-aminopropiononitrile. 3-Aminopropiononitrile + L-Glutamate <=> gamma-Glutamyl-beta-aminopropiononitrile + H2O (R03971, EC 2.3.2.2). Catalysed by gamma-glutamyltranspeptidase / glutathione hydrolase: ggt.
- Dhurrin => (S)-4-Hydroxymandelonitrile. Dhurrin + H2O <=> (S)-4-Hydroxymandelonitrile + beta-D-Glucose (R10035, EC 3.2.1.21). Catalysed by beta-glucosidase: exoP (LG3211_0203), exoP (LG3211_1840), exoP (LG3211_4758); beta-glucosidase: LG3211_2767.
- Glycine <=> L-Serine. 5,10-Methylenetetrahydrofolate + Glycine + H2O <=> Tetrahydrofolate + L-Serine (R00945, EC 2.1.2.1). Catalysed by glycine hydroxymethyltransferase: LG3211_4103.
- Prunasin => Mandelonitrile. Prunasin + H2O <=> Mandelonitrile + D-Glucose (R02558, EC 3.2.1.21). Catalysed by beta-glucosidase: exoP; beta-glucosidase: LG3211_2767.
- Amygdalin => Prunasin. Prunasin + D-Glucose <=> Amygdalin + H2O (R02985, EC 3.2.1.21). Catalysed by beta-glucosidase: exoP; beta-glucosidase: LG3211_2767.
- Lotaustralin => (2R)-2-Hydroxy-2-methylbutanenitrile. Lotaustralin + H2O <=> (2R)-2-Hydroxy-2-methylbutanenitrile + beta-D-Glucose (R10039, EC 3.2.1.21). Catalysed by beta-glucosidase: exoP; beta-glucosidase: LG3211_2767.
- Linamarin => Acetone cyanohydrin. Linamarin + H2O <=> Acetone cyanohydrin + beta-D-Glucose (R10040, EC 3.2.1.21). Catalysed by beta-glucosidase: exoP; beta-glucosidase: LG3211_2767.

The pathway described above: Cyanoamino acid metabolism - Lysobacter gummosus
KEGG pathway lgu00460
Class: Metabolism > Metabolism of other amino acids
